Glycerophospholipid metabolism in Yersinia bercovieri ATCC 43970 (part 2 of 2)
Subsystem of AGORA2 Yersinia bercovieri ATCC 43970, a genome-scale metabolic model of Yersinia bercovieri ATCC 43970, version 2.01. It holds 192 reactions and 29 genes.

reaction | equation | compartment | EC | gene rule | PMID
anteisoheptadecanoyl-CDPdiacylglycerolsn-glycerol-3-phosphate 3-phosphatidyltransferase | CDP-1,2-dianteisoheptadecanoylglycerol (14-methyl-hexadecanoyl, anteiso-C17) + Glycerol 3-phosphate => CMP + H+ + Phosphatidylglycerophosphate (14-methyl-hexadecanoyl, anteiso-C17) | cytosol | 2.7.8.5 | g.1013.peg.1970 | -
anteisoheptadecanoyl-Phosphatidylglycerophosphate phosphohydrolase | H2O + Phosphatidylglycerophosphate (14-methyl-hexadecanoyl, anteiso-C17) => Phosphatidylglycerol (14-methyl-hexadecanoyl, anteiso-C17) + phosphate | cytosol | 3.1.3.27 | g.1013.peg.2609 or g.1013.peg.2661 | -
anteisoheptadecanoyl-CDPdiacylglycerol-serine O-phosphatidyltransferase | CDP-1,2-dianteisoheptadecanoylglycerol (14-methyl-hexadecanoyl, anteiso-C17) + L-serine => CMP + H+ + Phosphatidylserine (14-methyl-hexadecanoyl, anteiso-C17) | cytosol | 2.7.8.8 | g.1013.peg.2359 | -
anteisoheptadecanoyl-phosphatidylserine decarboxylase | H+ + Phosphatidylserine (14-methyl-hexadecanoyl, anteiso-C17) => CO2 + Phosphatidylethanolamine (14-methyl-hexadecanoyl, anteiso-C17) | cytosol | 4.1.1.65 | g.1013.peg.1494 | -
isotetradecanoyl-glycerol-3-phosphate O-acyltransferase | Glycerol 3-phosphate + H+ + fa1coa,Iso-C14:0 CoA Isotetradecanoyl-CoA => 1-isotetradecanoyl-sn-glycerol 3-phosphate (12-methyl-tridecanoyl, iso-C14) + CoA | cytosol | 2.3.1.15 | g.1013.peg.1010 or (g.1013.peg.407 and g.1013.peg.2601) | -
isotetradecanoyl-1-acylglycerol-3-phosphate O-acyltransferase | 1-isotetradecanoyl-sn-glycerol 3-phosphate (12-methyl-tridecanoyl, iso-C14) + fa1coa,Iso-C14:0 CoA Isotetradecanoyl-CoA => CoA + H+ + 1,2-diisotetradecanoyl-sn-glycerol 3-phosphate (12-methyl-tridecanoyl, iso-C14) | cytosol | 2.3.1.51 | g.1013.peg.2650 | -
isotetradecanoyl-phosphatidate cytidylyltransferase | CTP + H+ + 1,2-diisotetradecanoyl-sn-glycerol 3-phosphate (12-methyl-tridecanoyl, iso-C14) => CDP-1,2-diisotetradecanoylglycerol (12-methyl-tridecanoyl, iso-C14) + Diphosphate | cytosol | 2.7.7.41 | g.1013.peg.1224 | -
isotetradecanoyl-CDPdiacylglycerolsn-glycerol-3-phosphate 3-phosphatidyltransferase | CDP-1,2-diisotetradecanoylglycerol (12-methyl-tridecanoyl, iso-C14) + Glycerol 3-phosphate => CMP + H+ + Phosphatidylglycerophosphate (12-methyltridecanoyl, iso-C14) | cytosol | 2.7.8.5 | g.1013.peg.1970 | -
isotetradecanoyl-Phosphatidylglycerophosphate phosphohydrolase | H2O + Phosphatidylglycerophosphate (12-methyltridecanoyl, iso-C14) => Phosphatidylglycerol (12-methyltridecanoyl, iso-C14) + phosphate | cytosol | 3.1.3.27 | g.1013.peg.2609 or g.1013.peg.2661 | -
isotetradecanoyl-CDPdiacylglycerol-serine O-phosphatidyltransferase | CDP-1,2-diisotetradecanoylglycerol (12-methyl-tridecanoyl, iso-C14) + L-serine => CMP + H+ + Phosphatidylserine (12-methyl-tridecanoyl, iso-C14) | cytosol | 2.7.8.8 | g.1013.peg.2359 | -
isotetradecanoyl-phosphatidylserine decarboxylase | H+ + Phosphatidylserine (12-methyl-tridecanoyl, iso-C14) => CO2 + Phosphatidylethanolamine (12-methyl-tridecanoyl, iso-C14) | cytosol | 4.1.1.65 | g.1013.peg.1494 | -
isopentadecanoyl-glycerol-3-phosphate O-acyltransferase | Glycerol 3-phosphate + H+ + fa3coa,Iso-C15:0 CoA Isopentadecanoyl-CoA => 1-isopentadecanoyl-sn-glycerol 3-phosphate (13-methyl-tetradecanoyl, iso-C15) + CoA | cytosol | 2.3.1.15 | g.1013.peg.1010 or (g.1013.peg.407 and g.1013.peg.2601) | -
isopentadecanoyl-1-acylglycerol-3-phosphate O-acyltransferase | 1-isopentadecanoyl-sn-glycerol 3-phosphate (13-methyl-tetradecanoyl, iso-C15) + fa3coa,Iso-C15:0 CoA Isopentadecanoyl-CoA => CoA + H+ + 1,2-diisopentadecanoyl-sn-glycerol 3-phosphate (13-methyl-tetradecanoyl, iso-C15) | cytosol | 2.3.1.51 | g.1013.peg.2650 | -
isopentadecanoyl-phosphatidate cytidylyltransferase | CTP + H+ + 1,2-diisopentadecanoyl-sn-glycerol 3-phosphate (13-methyl-tetradecanoyl, iso-C15) => CDP-1,2-diisopentadecanoylglycerol (13-methyl-tetradecanoyl, iso-C15) + Diphosphate | cytosol | 2.7.7.41 | g.1013.peg.1224 | -
isopentadecanoyl-CDPdiacylglycerolsn-glycerol-3-phosphate 3-phosphatidyltransferase | CDP-1,2-diisopentadecanoylglycerol (13-methyl-tetradecanoyl, iso-C15) + Glycerol 3-phosphate => CMP + H+ + Phosphatidylglycerophosphate (13-methyltetradecanoyl, iso-C15) | cytosol | 2.7.8.5 | g.1013.peg.1970 | -
isopentadecanoyl-Phosphatidylglycerophosphate phosphohydrolase | H2O + Phosphatidylglycerophosphate (13-methyltetradecanoyl, iso-C15) => Phosphatidylglycerol (13-methyltetradecanoyl, iso-C15) + phosphate | cytosol | 3.1.3.27 | g.1013.peg.2609 or g.1013.peg.2661 | -
isopentadecanoyl-CDPdiacylglycerol-serine O-phosphatidyltransferase | CDP-1,2-diisopentadecanoylglycerol (13-methyl-tetradecanoyl, iso-C15) + L-serine => CMP + H+ + Phosphatidylserine (13-methyl-tetradecanoyl, iso-C15) | cytosol | 2.7.8.8 | g.1013.peg.2359 | -
isopentadecanoyl-phosphatidylserine decarboxylase | H+ + Phosphatidylserine (13-methyl-tetradecanoyl, iso-C15) => CO2 + Phosphatidylethanolamine (13-methyl-tetradecanoyl, iso-C15) | cytosol | 4.1.1.65 | g.1013.peg.1494 | -
isohexadecanoyl-glycerol-3-phosphate O-acyltransferase | Glycerol 3-phosphate + H+ + fa6coa,Iso-C16:0 CoA Isohexadecanoyl-CoA => 1-isohexadecanoyl-sn-glycerol 3-phosphate (14-methyl-pentadecanoyl, iso-C16) + CoA | cytosol | 2.3.1.15 | g.1013.peg.1010 or (g.1013.peg.2601 and g.1013.peg.407) | -
isohexadecanoyl-1-acylglycerol-3-phosphate O-acyltransferase | 1-isohexadecanoyl-sn-glycerol 3-phosphate (14-methyl-pentadecanoyl, iso-C16) + fa6coa,Iso-C16:0 CoA Isohexadecanoyl-CoA => CoA + H+ + 1,2-diisohexadecanoyl-sn-glycerol 3-phosphate (14-methyl-pentadecanoyl, iso-C16) | cytosol | 2.3.1.51 | g.1013.peg.2650 | -
isohexadecanoyl-phosphatidate cytidylyltransferase | CTP + H+ + 1,2-diisohexadecanoyl-sn-glycerol 3-phosphate (14-methyl-pentadecanoyl, iso-C16) => CDP-1,2-diisohexadecanoylglycerol (14-methyl-pentadecanoyl, iso-C16) + Diphosphate | cytosol | 2.7.7.41 | g.1013.peg.1224 | -
isohexadecanoyl-CDPdiacylglycerolsn-glycerol-3-phosphate 3-phosphatidyltransferase | CDP-1,2-diisohexadecanoylglycerol (14-methyl-pentadecanoyl, iso-C16) + Glycerol 3-phosphate => CMP + H+ + Phosphatidylglycerophosphate (14-methylpentadecanoyl, iso-C16) | cytosol | 2.7.8.5 | g.1013.peg.1970 | -
isohexadecanoyl-Phosphatidylglycerophosphate phosphohydrolase | H2O + Phosphatidylglycerophosphate (14-methylpentadecanoyl, iso-C16) => Phosphatidylglycerol (14-methylpentadecanoyl, iso-C16) + phosphate | cytosol | 3.1.3.27 | g.1013.peg.2609 or g.1013.peg.2661 | -
isohexadecanoyl-CDPdiacylglycerol-serine O-phosphatidyltransferase | CDP-1,2-diisohexadecanoylglycerol (14-methyl-pentadecanoyl, iso-C16) + L-serine => CMP + H+ + Phosphatidylserine (14-methyl-pentadecanoyl, iso-C16) | cytosol | 2.7.8.8 | g.1013.peg.2359 | -
isohexadecanoyl-phosphatidylserine decarboxylase | H+ + Phosphatidylserine (14-methyl-pentadecanoyl, iso-C16) => CO2 + Phosphatidylethanolamine (14-methyl-pentadecanoyl, iso-C16) | cytosol | 4.1.1.65 | g.1013.peg.1494 | -
isoheptadecanoyl-glycerol-3-phosphate O-acyltransferase | Glycerol 3-phosphate + fa11coa, Iso-C17:0 CoA Isoheptadecanoyl-CoA => 1-isoheptadecanoyl-sn-glycerol 3-phosphate (15-methyl-hexadecanoyl, iso-C17) + CoA | cytosol | 2.3.1.15 | g.1013.peg.1010 or (g.1013.peg.407 and g.1013.peg.2601) | -
isoheptadecanoyl-1-acylglycerol-3-phosphate O-acyltransferase | 1-isoheptadecanoyl-sn-glycerol 3-phosphate (15-methyl-hexadecanoyl, iso-C17) + fa11coa, Iso-C17:0 CoA Isoheptadecanoyl-CoA => CoA + 1,2-diisoheptadecanoyl-sn-glycerol 3-phosphate (15-methyl-hexadecanoyl, iso-C17) | cytosol | 2.3.1.51 | g.1013.peg.2650 | -
isoheptadecanoyl-phosphatidate cytidylyltransferase | CTP + H+ + 1,2-diisoheptadecanoyl-sn-glycerol 3-phosphate (15-methyl-hexadecanoyl, iso-C17) => CDP-1,2-diisoheptadecanoylglycerol (15-methyl-hexadecanoyl, iso-C17) + Diphosphate | cytosol | 2.7.7.41 | g.1013.peg.1224 | -
isoheptadecanoyl-CDPdiacylglycerolsn-glycerol-3-phosphate 3-phosphatidyltransferase | CDP-1,2-diisoheptadecanoylglycerol (15-methyl-hexadecanoyl, iso-C17) + Glycerol 3-phosphate => CMP + H+ + Phosphatidylglycerophosphate (15-methyl-hexadecanoyl, iso-C17) | cytosol | 2.7.8.5 | g.1013.peg.1970 | -
isoheptadecanoyl-Phosphatidylglycerophosphate phosphohydrolase | H2O + Phosphatidylglycerophosphate (15-methyl-hexadecanoyl, iso-C17) => Phosphatidylglycerol (15-methyl-hexadecanoyl, iso-C17) + phosphate | cytosol | 3.1.3.27 | g.1013.peg.2609 or g.1013.peg.2661 | -
isoheptadecanoyl-CDPdiacylglycerol-serine O-phosphatidyltransferase | CDP-1,2-diisoheptadecanoylglycerol (15-methyl-hexadecanoyl, iso-C17) + L-serine => CMP + H+ + Phosphatidylserine (15-methyl-hexadecanoyl, iso-C17) | cytosol | 2.7.8.8 | g.1013.peg.2359 | -
isoheptadecanoyl-phosphatidylserine decarboxylase | H+ + Phosphatidylserine (15-methyl-hexadecanoyl, iso-C17) => CO2 + Phosphatidylethanolamine (15-methyl-hexadecanoyl, iso-C17) | cytosol | 4.1.1.65 | g.1013.peg.1494 | -
glycerol-3-phosphate dehydrogenase (NADP) | Glycerol 3-phosphate + NADP+ => Dihydroxyacetone phosphate + H+ + NADPH | cytosol | 1.1.1.94 | g.1013.peg.344 or g.1013.peg.344 | -
glycerol-3-phosphate dehydrogenase (ubiquinone-8) | Glycerol 3-phosphate + Ubiquinone-8 => Dihydroxyacetone phosphate + Ubiquinol-8 | cytosol | 1.1.99.5 | g.1013.peg.191 or (g.1013.peg.1389 and g.1013.peg.1314) | -
glycerol-3-phosphate dehydrogenase (menaquinone-8) | Glycerol 3-phosphate + Menaquinone 8 => Dihydroxyacetone phosphate + Menaquinol 8 | cytosol | 1.1.99.5 | g.1013.peg.191 or (g.1013.peg.1314 and g.1013.peg.1389) | -
glycerol-3-phosphate dehydrogenase (demethylmenaquinone-8) | 2-Demethylmenaquinone 8 + Glycerol 3-phosphate => 2-Demethylmenaquinol 8 + Dihydroxyacetone phosphate | cytosol | 1.1.99.5 | g.1013.peg.191 or (g.1013.peg.1314 and g.1013.peg.1389) | -
glycerol 3 phosphate dehydrogenase FAD irreversible | FAD + Glycerol 3-phosphate => Dihydroxyacetone phosphate + FADH2 | cytosol | - | g.1013.peg.1389 or g.1013.peg.191 or g.1013.peg.1314 | -
Phosphatidylserine syntase (n-C14:0) | CDP-1,2-ditetradecanoylglycerol + L-serine => CMP + H+ + phosphatidylserine (ditetradecanoyl, n-C14:0) | cytosol | 2.7.8.8 | g.1013.peg.2359 | -
Phosphatidylserine decarboxylase (n-C14:0) | H+ + phosphatidylserine (ditetradecanoyl, n-C14:0) => CO2 + phosphatidylethanolamine (ditetradecanoyl, n-C14:0) | cytosol | 4.1.1.65 | g.1013.peg.1494 | -
6-carboxyhexanoate-CoA ligase | ATP + CoA + Pimelate => AMP + Pimeloyl-CoA + Diphosphate | cytosol | 6.2.1.14 | - | -
diacylglycerol kinase (n-C12:0) | 1,2-Diacyl-sn-glycerol (didodecanoyl, n-C12:0) + ATP => ADP + H+ + 1,2-didodecanoyl-sn-glycerol 3-phosphate | cytosol | 2.7.1.107 | g.1013.peg.1405 | -
diacylglycerol kinase (n-C14:0) | 1,2-Diacyl-sn-glycerol (ditetradecanoyl, n-C14:0) + ATP => ADP + H+ + 1,2-ditetradecanoyl-sn-glycerol 3-phosphate | cytosol | 2.7.1.107 | g.1013.peg.1405 | -
diacylglycerol kinase (n-C14:1) | 1,2-Diacyl-sn-glycerol (ditetradec-7-enoyl, n-C14:1) + ATP => ADP + H+ + 1,2-ditetradec-7-enoyl-sn-glycerol 3-phosphate | cytosol | 2.7.1.107 | g.1013.peg.1405 | -
diacylglycerol kinase (n-C16:0) | 1,2-Diacyl-sn-glycerol (dihexadecanoyl, n-C16:0) + ATP => ADP + H+ + 1,2-dihexadecanoyl-sn-glycerol 3-phosphate | cytosol | 2.7.1.107 | g.1013.peg.1405 | -
diacylglycerol kinase (n-C16:1) | 1,2-Diacyl-sn-glycerol (dihexadec-9-enoyl, n-C16:1) + ATP => ADP + H+ + 1,2-dihexadec-9-enoyl-sn-glycerol 3-phosphate | cytosol | 2.7.1.107 | g.1013.peg.1405 | -
diacylglycerol kinase (n-C18:0) | 1,2-Diacyl-sn-glycerol (dioctadecanoyl, n-C18:0) + ATP => ADP + H+ + 1,2-dioctadecanoyl-sn-glycerol 3-phosphate | cytosol | 2.7.1.107 | g.1013.peg.1405 | -
diacylglycerol kinase (n-C18:1) | 1,2-Diacyl-sn-glycerol (dioctadec-11-enoyl, n-C18:1) + ATP => ADP + H+ + 1,2-dioctadec-11-enoyl-sn-glycerol 3-phosphate | cytosol | 2.7.1.107 | g.1013.peg.1405 | -
Glycerophosphodiester Phosphodiesterase (Glycerophosphocholine) | sn-Glycero-3-phosphocholine + H2O => Choline + Glycerol 3-phosphate + H+ | cytosol | 3.1.4.2, 3.1.4.46 | (g.1013.peg.1063 or g.1013.peg.1307) or g.1013.peg.1512 | -
anteisoheptadecanoyl-Diacylglycerol kinase | 1,2-Dianteisoheptadecanoyl-sn-glycerol + ATP => ADP + H+ + 1,2-dianteisoheptadecanoyl-sn-glycerol 3-phosphate (14-methyl-hexadecanoyl, anteiso-C17) | cytosol | 2.7.1.107 | g.1013.peg.1405 | -
anteisopentadecanoyl-Diacylglycerol kinase | 1,2-Dianteisopentadecanoyl-sn-glycerol + ATP => ADP + H+ + 1,2-dianteisopentadecanoyl-sn-glycerol 3-phosphate (12-methyl-tetradecanoyl, anteiso-C15) | cytosol | 2.7.1.107 | g.1013.peg.1405 | -
isoheptadecanoyl-Diacylglycerol kinase | 1,2-Diisoheptadecanoyl-sn-glycerol + ATP => ADP + H+ + 1,2-diisoheptadecanoyl-sn-glycerol 3-phosphate (15-methyl-hexadecanoyl, iso-C17) | cytosol | 2.7.1.107 | g.1013.peg.1405 | -
isohexadecanoyl-Diacylglycerol kinase | 1,2-Diisohexadecanoyl-sn-glycerol + ATP => ADP + H+ + 1,2-diisohexadecanoyl-sn-glycerol 3-phosphate (14-methyl-pentadecanoyl, iso-C16) | cytosol | 2.7.1.107 | g.1013.peg.1405 | -
isopentadecanoyl-Diacylglycerol kinase | 1,2-Diisopentadecanoyl-sn-glycerol + ATP => ADP + H+ + 1,2-diisopentadecanoyl-sn-glycerol 3-phosphate (13-methyl-tetradecanoyl, iso-C15) | cytosol | 2.7.1.107 | g.1013.peg.1405 | -
isotetradecanoyl-Diacylglycerol kinase | 1,2-Diisotetradecanoyl-sn-glycerol + ATP => ADP + H+ + 1,2-diisotetradecanoyl-sn-glycerol 3-phosphate (12-methyl-tridecanoyl, iso-C14) | cytosol | 2.7.1.107 | g.1013.peg.1405 | -
Lysophospholipase L1 (2-acylglycerophosphoethanolamine, n-C12:0) | 1-Acyl-sn-glycero-3-phosphoethanolamine (n-C12:0) + H2O => laurate + sn-Glycero-3-phosphoethanolamine + H+ | cytosol | 3.1.1.5 | g.1013.peg.2205 | -
Glycerophosphodiester phosphodiesterase (Glycerophosphoethanolamine) | sn-Glycero-3-phosphoethanolamine + H2O => Ethanolamine + Glycerol 3-phosphate + H+ | cytosol | 3.1.4.46 | (g.1013.peg.1307 or g.1013.peg.1063) or g.1013.peg.1512 | -
Lysophospholipase L1 (2-acylglycerophosphoethanolamine, n-C14:0) | 1-Acyl-sn-glycero-3-phosphoethanolamine (n-C14:0) + H2O => sn-Glycero-3-phosphoethanolamine + H+ + tetradecanoate (n-C14:0) | cytosol | 3.1.1.5 | g.1013.peg.2205 | -
Lysophospholipase L1 (2-acylglycerophosphoethanolamine, n-C14:1) | 1-Acyl-sn-glycero-3-phosphoethanolamine (n-C14:1) + H2O => sn-Glycero-3-phosphoethanolamine + H+ + tetradecenoate (n-C14:1) | cytosol | 3.1.1.5 | g.1013.peg.2205 | -
Lysophospholipase L1 (2-acylglycerophosphoethanolamine, n-C16:0) | 1-Acyl-sn-glycero-3-phosphoethanolamine (n-C16:0) + H2O => sn-Glycero-3-phosphoethanolamine + H+ + Hexadecanoate (n-C16:0) | cytosol | 3.1.1.5 | g.1013.peg.2205 | -
Lysophospholipase L1 (2-acylglycerophosphoethanolamine, n-C16:1) | 1-Acyl-sn-glycero-3-phosphoethanolamine (n-C16:1) + H2O => sn-Glycero-3-phosphoethanolamine + H+ + Hexadecenoate (n-C16:1) | cytosol | 3.1.1.5 | g.1013.peg.2205 | -
Lysophospholipase L1 (2-acylglycerophosphoethanolamine, n-C18:0) | 1-Acyl-sn-glycero-3-phosphoethanolamine (n-C18:0) + H2O => sn-Glycero-3-phosphoethanolamine + H+ + octadecanoate (n-C18:0) | cytosol | 3.1.1.5 | g.1013.peg.2205 | -
Lysophospholipase L1 (2-acylglycerophosphoethanolamine, n-C18:1) | 1-Acyl-sn-glycero-3-phosphoethanolamine (n-C18:1) + H2O => sn-Glycero-3-phosphoethanolamine + H+ + octadecenoate (n-C18:1) | cytosol | 3.1.1.5 | g.1013.peg.2205 | -
Lysophospholipase L1 (2-acylglycerophosphoglycerol, n-C12:0) | 1-Acyl-sn-glycero-3-phosphoglycerol (n-C12:0) + H2O => laurate + Glycerophosphoglycerol + H+ | cytosol | 3.1.1.5 | g.1013.peg.2205 | -
Glycerophosphodiester phosphodiesterase (Glycerophosphoglycerol) | Glycerophosphoglycerol + H2O => Glycerol 3-phosphate + Glycerol + H+ | cytosol | 3.1.4.46 | (g.1013.peg.1307 or g.1013.peg.1063) or g.1013.peg.1512 | -
Lysophospholipase L1 (2-acylglycerophosphoglycerol, n-C14:0) | 1-Acyl-sn-glycero-3-phosphoglycerol (n-C14:0) + H2O => Glycerophosphoglycerol + H+ + tetradecanoate (n-C14:0) | cytosol | 3.1.1.5 | g.1013.peg.2205 | -
Lysophospholipase L1 (2-acylglycerophosphoglycerol, n-C14:1) | 1-Acyl-sn-glycero-3-phosphoglycerol (n-C14:1) + H2O => Glycerophosphoglycerol + H+ + tetradecenoate (n-C14:1) | cytosol | 3.1.1.5 | g.1013.peg.2205 | -
Lysophospholipase L1 (2-acylglycerophosphoglycerol, n-C16:0) | 1-Acyl-sn-glycero-3-phosphoglycerol (n-C16:0) + H2O => Glycerophosphoglycerol + H+ + Hexadecanoate (n-C16:0) | cytosol | 3.1.1.5 | g.1013.peg.2205 | -
Lysophospholipase L1 (2-acylglycerophosphoglycerol, n-C16:1) | 1-Acyl-sn-glycero-3-phosphoglycerol (n-C16:1) + H2O => Glycerophosphoglycerol + H+ + Hexadecenoate (n-C16:1) | cytosol | 3.1.1.5 | g.1013.peg.2205 | -
Lysophospholipase L1 (2-acylglycerophosphoglycerol, n-C18:0) | 1-Acyl-sn-glycero-3-phosphoglycerol (n-C18:0) + H2O => Glycerophosphoglycerol + H+ + octadecanoate (n-C18:0) | cytosol | 3.1.1.5 | g.1013.peg.2205 | -
Lysophospholipase L1 (2-acylglycerophosphoglycerol, n-C18:1) | 1-Acyl-sn-glycero-3-phosphoglycerol (n-C18:1) + H2O => Glycerophosphoglycerol + H+ + octadecenoate (n-C18:1) | cytosol | 3.1.1.5 | g.1013.peg.2205 | -
Lysophospholipase L2 (2-acylglycerophosphotidate, n-C12:0) | 2-dodecanoyl-sn-glycerol 3-phosphate + H2O => laurate + Glycerol 3-phosphate + 2 H+ | cytosol | 3.1.1.5 | g.1013.peg.2205 | -
Lysophospholipase L2 (2-acylglycerophosphotidate, n-C14:0) | 2-tetradecanoyl-sn-glycerol 3-phosphate + H2O => Glycerol 3-phosphate + 2 H+ + tetradecanoate (n-C14:0) | cytosol | 3.1.1.5 | g.1013.peg.2205 | -
Lysophospholipase L2 (2-acylglycerophosphotidate, n-C14:1) | 2-tetradec-7-enoyl-sn-glycerol 3-phosphate + H2O => Glycerol 3-phosphate + 2 H+ + tetradecenoate (n-C14:1) | cytosol | 3.1.1.5 | g.1013.peg.2205 | -
Lysophospholipase L2 (2-acylglycerophosphotidate, n-C16:0) | 2-hexadecanoyl-sn-glycerol 3-phosphate + H2O => Glycerol 3-phosphate + 2 H+ + Hexadecanoate (n-C16:0) | cytosol | 3.1.1.5 | g.1013.peg.2205 | -
Lysophospholipase L2 (2-acylglycerophosphotidate, n-C16:1) | 2-hexadec-9-enoyl-sn-glycerol 3-phosphate + H2O => Glycerol 3-phosphate + 2 H+ + Hexadecenoate (n-C16:1) | cytosol | 3.1.1.5 | g.1013.peg.2205 | -
Lysophospholipase L2 (2-acylglycerophosphotidate, n-C18:0) | 2-octadecanoyl-sn-glycerol 3-phosphate + H2O => Glycerol 3-phosphate + 2 H+ + octadecanoate (n-C18:0) | cytosol | 3.1.1.5 | g.1013.peg.2205 | -
Lysophospholipase L2 (2-acylglycerophosphotidate, n-C18:1) | 2-octadec-11-enoyl-sn-glycerol 3-phosphate + H2O => Glycerol 3-phosphate + 2 H+ + octadecenoate (n-C18:1) | cytosol | 3.1.1.5 | g.1013.peg.2205 | -
Lysophospholipase L2 (2-acylglycerophosphoethanolamine, n-C12:0) | 2-Acyl-sn-glycero-3-phosphoethanolamine (n-C12:0) + H2O => laurate + sn-Glycero-3-phosphoethanolamine + H+ | cytosol | 3.1.1.5 | g.1013.peg.2205 | -
Lysophospholipase L2 (2-acylglycerophosphoethanolamine, n-C14:0) | 2-Acyl-sn-glycero-3-phosphoethanolamine (n-C14:0) + H2O => sn-Glycero-3-phosphoethanolamine + H+ + tetradecanoate (n-C14:0) | cytosol | 3.1.1.5 | g.1013.peg.2205 | -
Lysophospholipase L2 (2-acylglycerophosphoethanolamine, n-C14:1) | 2-Acyl-sn-glycero-3-phosphoethanolamine (n-C14:1) + H2O => sn-Glycero-3-phosphoethanolamine + H+ + tetradecenoate (n-C14:1) | cytosol | 3.1.1.5 | g.1013.peg.2205 | -
Lysophospholipase L2 (2-acylglycerophosphoethanolamine, n-C16:0) | 2-Acyl-sn-glycero-3-phosphoethanolamine (n-C16:0) + H2O => sn-Glycero-3-phosphoethanolamine + H+ + Hexadecanoate (n-C16:0) | cytosol | 3.1.1.5 | g.1013.peg.2205 | -
Lysophospholipase L2 (2-acylglycerophosphoethanolamine, n-C16:1) | 2-Acyl-sn-glycero-3-phosphoethanolamine (n-C16:1) + H2O => sn-Glycero-3-phosphoethanolamine + H+ + Hexadecenoate (n-C16:1) | cytosol | 3.1.1.5 | g.1013.peg.2205 | -
Lysophospholipase L2 (2-acylglycerophosphoethanolamine, n-C18:0) | 2-Acyl-sn-glycero-3-phosphoethanolamine (n-C18:0) + H2O => sn-Glycero-3-phosphoethanolamine + H+ + octadecanoate (n-C18:0) | cytosol | 3.1.1.5 | g.1013.peg.2205 | -
Lysophospholipase L2 (2-acylglycerophosphoethanolamine, n-C18:1) | 2-Acyl-sn-glycero-3-phosphoethanolamine (n-C18:1) + H2O => sn-Glycero-3-phosphoethanolamine + H+ + octadecenoate (n-C18:1) | cytosol | 3.1.1.5 | g.1013.peg.2205 | -
Lysophospholipase L2 (2-acylglycerophosphoglycerol, n-C12:0) | 2-Acyl-sn-glycero-3-phosphoglycerol (n-C12:0) + H2O => laurate + Glycerophosphoglycerol + H+ | cytosol | 3.1.1.5 | g.1013.peg.2205 | -
Lysophospholipase L2 (2-acylglycerophosphoglycerol, n-C14:0) | 2-Acyl-sn-glycero-3-phosphoglycerol (n-C14:0) + H2O => Glycerophosphoglycerol + H+ + tetradecanoate (n-C14:0) | cytosol | 3.1.1.5 | g.1013.peg.2205 | -
Lysophospholipase L2 (2-acylglycerophosphoglycerol, n-C14:1) | 2-Acyl-sn-glycero-3-phosphoglycerol (n-C14:1) + H2O => Glycerophosphoglycerol + H+ + tetradecenoate (n-C14:1) | cytosol | 3.1.1.5 | g.1013.peg.2205 | -
Lysophospholipase L2 (2-acylglycerophosphoglycerol, n-C16:0) | 2-Acyl-sn-glycero-3-phosphoglycerol (n-C16:0) + H2O => Glycerophosphoglycerol + H+ + Hexadecanoate (n-C16:0) | cytosol | 3.1.1.5 | g.1013.peg.2205 | -
Lysophospholipase L2 (2-acylglycerophosphoglycerol, n-C16:1) | 2-Acyl-sn-glycero-3-phosphoglycerol (n-C16:1) + H2O => Glycerophosphoglycerol + H+ + Hexadecenoate (n-C16:1) | cytosol | 3.1.1.5 | g.1013.peg.2205 | -
Lysophospholipase L2 (2-acylglycerophosphoglycerol, n-C18:0) | 2-Acyl-sn-glycero-3-phosphoglycerol (n-C18:0) + H2O => Glycerophosphoglycerol + H+ + octadecanoate (n-C18:0) | cytosol | 3.1.1.5 | g.1013.peg.2205 | -
Lysophospholipase L2 (2-acylglycerophosphoglycerol, n-C18:1) | 2-Acyl-sn-glycero-3-phosphoglycerol (n-C18:1) + H2O => Glycerophosphoglycerol + H+ + octadecenoate (n-C18:1) | cytosol | 3.1.1.5 | g.1013.peg.2205 | -
Phosphoethanolamine Cytidyltransferase | CTP + O-phosphonatoethanaminium(1-) + H+ => CDP-ethanolamine(1-) + Diphosphate | cytosol | 2.7.7.14 | g.1013.peg.1379 | -